# Peptidoglycan biosynthesis - Nitrosococcus watsonii
KEGG pathway nwa00550
Organism: Nitrosococcus watsonii (Prokaryotes > Bacteria > other Gammaproteobacteria > Nitrosococcus)
The steps and any description are KEGG's general ones. This genome's genes are matched to them by orthology.
Class: Metabolism > Glycan biosynthesis and metabolism

## Reactions
  UDP-N-acetyl-alpha-D-glucosamine => UDP-N-acetyl-3-(1-carboxyvinyl)-D-glucosamine. Phosphoenolpyruvate + UDP-N-acetyl-alpha-D-glucosamine <=> UDP-N-acetyl-3-(1-carboxyvinyl)-D-glucosamine + Orthophosphate (R00660, EC 2.5.1.7). Catalysed by UDP-N-acetylglucosamine 1-carboxyvinyltransferase: Nwat_0308.
  UDP-N-acetyl-3-(1-carboxyvinyl)-D-glucosamine => UDP-N-acetylmuramate. UDP-N-acetylmuramate + NAD+ <=> UDP-N-acetyl-3-(1-carboxyvinyl)-D-glucosamine + NADH + H+ (R03191, EC 1.3.1.98). Catalysed by UDP-N-acetylmuramate dehydrogenase: Nwat_0229.
  UDP-N-acetylmuramate => UDP-N-acetylmuramoyl-L-alanine. ATP + UDP-N-acetylmuramate + L-Alanine <=> ADP + Orthophosphate + UDP-N-acetylmuramoyl-L-alanine (R03193, EC 6.3.2.8). Catalysed by UDP-N-acetylmuramate--alanine ligase: Nwat_0228.
  UDP-N-acetylmuramoyl-L-alanine => UDP-N-acetylmuramoyl-L-alanyl-D-glutamate. ATP + UDP-N-acetylmuramoyl-L-alanine + D-Glutamate <=> ADP + Orthophosphate + UDP-N-acetylmuramoyl-L-alanyl-D-glutamate (R02783, EC 6.3.2.9). Catalysed by UDP-N-acetylmuramoylalanine--D-glutamate ligase: Nwat_0225.
  UDP-N-acetylmuramoyl-L-alanyl-gamma-D-glutamyl-L-lysine + D-Alanyl-D-alanine => UDPMurNAc(oyl-L-Ala-D-gamma-Glu-L-Lys-D-Ala-D-Ala). ATP + UDP-N-acetylmuramoyl-L-alanyl-gamma-D-glutamyl-L-lysine + D-Alanyl-D-alanine <=> ADP + Orthophosphate + UDPMurNAc(oyl-L-Ala-D-gamma-Glu-L-Lys-D-Ala-D-Ala) (R04573, EC 6.3.2.10). Catalysed by UDP-N-acetylmuramoyl-tripeptide--D-alanyl-D-alanine ligase: Nwat_0223.
  UDPMurNAc(oyl-L-Ala-D-gamma-Glu-L-Lys-D-Ala-D-Ala) + di-trans,poly-cis-Undecaprenyl phosphate => MurAc(oyl-L-Ala-D-gamma-Glu-L-Lys-D-Ala-D-Ala)-diphospho-undecaprenol. UDPMurNAc(oyl-L-Ala-D-gamma-Glu-L-Lys-D-Ala-D-Ala) + di-trans,poly-cis-Undecaprenyl phosphate <=> UMP + MurAc(oyl-L-Ala-D-gamma-Glu-L-Lys-D-Ala-D-Ala)-diphospho-undecaprenol (R05629, EC 2.7.8.13). Catalysed by phospho-N-acetylmuramoyl-pentapeptide-transferase: Nwat_0224.
  MurAc(oyl-L-Ala-D-gamma-Glu-L-Lys-D-Ala-D-Ala)-diphospho-undecaprenol => Undecaprenyl-diphospho-N-acetylmuramoyl-(N-acetylglucosamine)-L-alanyl-gamma-D-glutamyl-L-lysyl-D-alanyl-D-alanine. MurAc(oyl-L-Ala-D-gamma-Glu-L-Lys-D-Ala-D-Ala)-diphospho-undecaprenol + UDP-N-acetyl-alpha-D-glucosamine <=> Undecaprenyl-diphospho-N-acetylmuramoyl-(N-acetylglucosamine)-L-alanyl-gamma-D-glutamyl-L-lysyl-D-alanyl-D-alanine + UDP (R05662, EC 2.4.1.227). Catalysed by UDP-N-acetylglucosamine--N-acetylmuramyl-(pentapeptide) pyrophosphoryl-undecaprenol N-acetylglucosamine transferase: Nwat_0227.
  UDP-N-acetylmuramoyl-L-alanyl-D-glutamate => UDP-N-acetylmuramoyl-L-alanyl-gamma-D-glutamyl-meso-2,6-diaminopimelate. ATP + UDP-N-acetylmuramoyl-L-alanyl-D-glutamate + meso-2,6-Diaminoheptanedioate <=> ADP + Orthophosphate + UDP-N-acetylmuramoyl-L-alanyl-gamma-D-glutamyl-meso-2,6-diaminopimelate (R02788, EC 6.3.2.13). Catalysed by UDP-N-acetylmuramoyl-L-alanyl-D-glutamate--2,6-diaminopimelate ligase: Nwat_0222.
  UDP-N-acetylmuramoyl-L-alanyl-gamma-D-glutamyl-meso-2,6-diaminopimelate + D-Alanyl-D-alanine => UDP-N-acetylmuramoyl-L-alanyl-D-glutamyl-6-carboxy-L-lysyl-D-alanyl-D-alanine. ATP + UDP-N-acetylmuramoyl-L-alanyl-gamma-D-glutamyl-meso-2,6-diaminopimelate + D-Alanyl-D-alanine <=> ADP + Orthophosphate + UDP-N-acetylmuramoyl-L-alanyl-D-glutamyl-6-carboxy-L-lysyl-D-alanyl-D-alanine (R04617, EC 6.3.2.10). Catalysed by UDP-N-acetylmuramoyl-tripeptide--D-alanyl-D-alanine ligase: Nwat_0223.
  UDP-N-acetylmuramoyl-L-alanyl-D-glutamyl-6-carboxy-L-lysyl-D-alanyl-D-alanine + di-trans,poly-cis-Undecaprenyl phosphate => Undecaprenyl-diphospho-N-acetylmuramoyl-L-alanyl-D-glutamyl-meso-2,6-diaminopimeloyl-D-alanyl-D-alanine. UDP-N-acetylmuramoyl-L-alanyl-D-glutamyl-6-carboxy-L-lysyl-D-alanyl-D-alanine + di-trans,poly-cis-Undecaprenyl phosphate <=> UMP + Undecaprenyl-diphospho-N-acetylmuramoyl-L-alanyl-D-glutamyl-meso-2,6-diaminopimeloyl-D-alanyl-D-alanine (R05630, EC 2.7.8.13). Catalysed by phospho-N-acetylmuramoyl-pentapeptide-transferase: Nwat_0224.
  Undecaprenyl-diphospho-N-acetylmuramoyl-L-alanyl-D-glutamyl-meso-2,6-diaminopimeloyl-D-alanyl-D-alanine => Undecaprenyl-diphospho-N-acetylmuramoyl-(N-acetylglucosamine)-L-alanyl-D-glutamyl-meso-2,6-diaminopimeloyl-D-alanyl-D-alanine. Undecaprenyl-diphospho-N-acetylmuramoyl-L-alanyl-D-glutamyl-meso-2,6-diaminopimeloyl-D-alanyl-D-alanine + UDP-N-acetyl-alpha-D-glucosamine <=> Undecaprenyl-diphospho-N-acetylmuramoyl-(N-acetylglucosamine)-L-alanyl-D-glutamyl-meso-2,6-diaminopimeloyl-D-alanyl-D-alanine + UDP (R05032, EC 2.4.1.227). Catalysed by UDP-N-acetylglucosamine--N-acetylmuramyl-(pentapeptide) pyrophosphoryl-undecaprenol N-acetylglucosamine transferase: Nwat_0227.
  UDP-N-acetyl-3-(1-carboxyvinyl)-D-glucosamine => UDP-N-acetylmuramate. UDP-N-acetylmuramate + NADP+ <=> UDP-N-acetyl-3-(1-carboxyvinyl)-D-glucosamine + NADPH + H+ (R03192, EC 1.3.1.98). Catalysed by UDP-N-acetylmuramate dehydrogenase: Nwat_0229.
  D-Alanine <=> D-Alanyl-D-alanine. ATP + 2 D-Alanine <=> ADP + Orthophosphate + D-Alanyl-D-alanine (R01150, EC 6.3.2.4). Catalysed by D-alanine-D-alanine ligase: Nwat_0230, Nwat_0871.
  trans,trans-Farnesyl diphosphate => di-trans,poly-cis-Undecaprenyl diphosphate. trans,trans-Farnesyl diphosphate + 8 Isopentenyl diphosphate <=> di-trans,poly-cis-Undecaprenyl diphosphate + 8 Diphosphate (R06447, EC 2.5.1.31). Catalysed by undecaprenyl diphosphate synthase: Nwat_2298.
  di-trans,poly-cis-Undecaprenyl diphosphate => di-trans,poly-cis-Undecaprenyl phosphate. di-trans,poly-cis-Undecaprenyl diphosphate + H2O <=> di-trans,poly-cis-Undecaprenyl phosphate + Orthophosphate (R05627, EC 3.6.1.27). Catalysed by undecaprenyl-diphosphatase: Nwat_0253.

## Other genes on the map
  Nwat_0344: penicillin-binding protein, 1A family [K05366; EC 2.4.99.28, 3.4.16.4]
  Nwat_0226: cell division protein FtsW [K03588; EC 2.4.99.28]
  Nwat_0221: Peptidoglycan glycosyltransferase [K03587; EC 3.4.16.4]
  Nwat_0485: Beta-lactamase [K07258; EC 3.4.16.4]
